Fatty acid beta-oxidation in Cavenderia fasciculata

Class: Lipid metabolism. Proteins placed by automatic annotation (unreviewed entries).

Other members. Genes: ech1 (DFA_04510, F4PPS9)
